Glutathione biosynthesis in Glaucomycena venus

Class: Sulfur metabolism. Proteins placed by automatic annotation (unreviewed entries).

Sub-pathway: glutathione from L-cysteine and L-glutamate
Step 1 of 2: glutamate--cysteine ligase (EC 6.3.2.2). Genes: MVEN_00538100 (A0A8H7D7S2)
  L-cysteine + L-glutamate + ATP = gamma-L-glutamyl-L-cysteine + ADP + phosphate + H(+) [RHEA:13285]
Step 2 of 2: glutathione synthase (EC 6.3.2.3). Genes: MVEN_01781800 (A0A8H6XNA0), MVEN_01783000 (A0A8H7CLE5)
  gamma-L-glutamyl-L-cysteine + glycine + ATP = glutathione + ADP + phosphate + H(+) [RHEA:13557]
